A KEGG organism pathway
Organism: Pseudarthrobacter quantipunctorum (Prokaryotes > Bacteria > Actinomycetota > Pseudarthrobacter)
Projected from a reference pathway through KEGG orthologs, so not all of it need apply to this organism.
Only part of this genome's gene assignments is listed here.

[Genes]
* WHH00_08170: Hsp20/alpha crystallin family protein [K13993]

Name of this pathway: Protein processing in endoplasmic reticulum - Pseudarthrobacter quantipunctorum
KEGG pathway pqa04141
Class: Genetic Information Processing > Folding, sorting and degradation
